# Cyanoamino acid metabolism - Alteromonas macleodii English Channel 673
KEGG pathway amg00460
Organism: Alteromonas macleodii English Channel 673 (Prokaryotes > Bacteria > other Gammaproteobacteria > Alteromonas)
Derived from the reference map by orthology, which does not show that the pathway is active here.
Class: Metabolism > Metabolism of other amino acids

Reactions:
  L-Asparagine => L-Aspartate. L-Asparagine + H2O <=> L-Aspartate + Ammonia (R00485, EC 3.5.1.1). Catalysed by L-asparaginase: ansA (AMEC673_08640); L-asparaginase / beta-aspartyl-peptidase: AMEC673_07730.
  3-Cyano-L-alanine => gamma-Glutamyl-beta-cyanoalanine. 3-Cyano-L-alanine + L-Glutamate <=> gamma-Glutamyl-beta-cyanoalanine + H2O (R03970, EC 2.3.2.2). Catalysed by gamma-glutamyltranspeptidase / glutathione hydrolase: AMEC673_01635, AMEC673_02220, AMEC673_10780.
  3-Aminopropiononitrile => gamma-Glutamyl-beta-aminopropiononitrile. 3-Aminopropiononitrile + L-Glutamate <=> gamma-Glutamyl-beta-aminopropiononitrile + H2O (R03971, EC 2.3.2.2). Catalysed by gamma-glutamyltranspeptidase / glutathione hydrolase: AMEC673_01635, AMEC673_02220, AMEC673_10780.
  Dhurrin => (S)-4-Hydroxymandelonitrile. Dhurrin + H2O <=> (S)-4-Hydroxymandelonitrile + beta-D-Glucose (R10035, EC 3.2.1.21). Catalysed by beta-glucosidase: AMEC673_18200; beta-glucosidase: AMEC673_18210, AMEC673_19430.
  Glycine <=> L-Serine. 5,10-Methylenetetrahydrofolate + Glycine + H2O <=> Tetrahydrofolate + L-Serine (R00945, EC 2.1.2.1). Catalysed by glycine hydroxymethyltransferase: glyA (AMEC673_02300), glyA (AMEC673_12755).
  Prunasin => Mandelonitrile. Prunasin + H2O <=> Mandelonitrile + D-Glucose (R02558, EC 3.2.1.21). Catalysed by beta-glucosidase: AMEC673_18200; beta-glucosidase: AMEC673_18210, AMEC673_19430.
  Amygdalin => Prunasin. Prunasin + D-Glucose <=> Amygdalin + H2O (R02985, EC 3.2.1.21). Catalysed by beta-glucosidase: AMEC673_18200; beta-glucosidase: AMEC673_18210, AMEC673_19430.
  Lotaustralin => (2R)-2-Hydroxy-2-methylbutanenitrile. Lotaustralin + H2O <=> (2R)-2-Hydroxy-2-methylbutanenitrile + beta-D-Glucose (R10039, EC 3.2.1.21). Catalysed by beta-glucosidase: AMEC673_18200; beta-glucosidase: AMEC673_18210, AMEC673_19430.
  Linamarin => Acetone cyanohydrin. Linamarin + H2O <=> Acetone cyanohydrin + beta-D-Glucose (R10040, EC 3.2.1.21). Catalysed by beta-glucosidase: AMEC673_18200; beta-glucosidase: AMEC673_18210, AMEC673_19430.
